Pathway: D-Amino acid metabolism - Saccharophagus degradans
KEGG pathway sde00470
Organism: Saccharophagus degradans (Prokaryotes > Bacteria > other Gammaproteobacteria > Saccharophagus)
Genes are placed on KEGG's reference pathway by orthology. The organism may not use every step.
Class: Metabolism > Metabolism of other amino acids

Reactions
L-Alanine <=> D-Alanine (R00401, EC 5.1.1.1). Catalysed by alanine racemase: Sde_0914.
D-Alanine => D-Alanyl-D-alanine. ATP + 2 D-Alanine <=> ADP + Orthophosphate + D-Alanyl-D-alanine (R01150, EC 6.3.2.4). Catalysed by D-alanine-D-alanine ligase: Sde_0850.
D-Glutamine => D-Glutamate. D-Glutamine + H2O <=> D-Glutamate + Ammonia (R01579, EC 3.5.1.2). Catalysed by glutaminase: Sde_2867.
D-Glutamate => UDP-N-acetylmuramoyl-L-alanyl-D-glutamate. ATP + UDP-N-acetylmuramoyl-L-alanine + D-Glutamate <=> ADP + Orthophosphate + UDP-N-acetylmuramoyl-L-alanyl-D-glutamate (R02783, EC 6.3.2.9). Catalysed by UDP-N-acetylmuramoylalanine--D-glutamate ligase: Sde_0846.
L-Glutamate <=> D-Glutamate (R00260, EC 5.1.1.3). Catalysed by glutamate racemase: Sde_1613.
D-Cysteine => Pyruvate. D-Cysteine + H2O <=> Hydrogen sulfide + Ammonia + Pyruvate (R01874, EC 4.4.1.15). Catalysed by D-cysteine desulfhydrase: Sde_1663.
LL-2,6-Diaminoheptanedioate <=> meso-2,6-Diaminoheptanedioate (R02735, EC 5.1.1.7). Catalysed by diaminopimelate epimerase: Sde_0237.
meso-2,6-Diaminoheptanedioate => L-Lysine. meso-2,6-Diaminoheptanedioate <=> L-Lysine + CO2 (R00451, EC 4.1.1.20). Catalysed by diaminopimelate decarboxylase: Sde_0238.
